Pathway: Cationic antimicrobial peptide (CAMP) resistance - Haloplanus aerogenes
KEGG pathway haer01503
Organism: Haloplanus aerogenes (Prokaryotes > Archaea > Methanobacteriota > Haloplanus)
The steps and any description are KEGG's general ones. This genome's genes are matched to them by orthology.
Class: Human Diseases > Drug resistance: antimicrobial

Genes:
  DU502_03820: PDZ domain-containing protein [K04771; EC 3.4.21.107]
  DU502_15115: peptidylprolyl isomerase [K03767; EC 5.2.1.8]
